flavonoid biosynthesis (in equisetum)

Organism: Humulus lupulus
Source: HopCyc enzyme list, placed on PMN pathways by enzyme name (computationally predicted pathway/genome database)

Reaction steps:
1. 3 H+ + (E)-4-coumaroyl-CoA + 3 malonyl-CoA => naringenin chalcone + 3 CO2 + 4 coenzyme A (EC 2.3.1.74; NARINGENIN-CHALCONE-SYNTHASE-RXN)
   enzyme: chalcone synthase, encoded by 001329F.G80, 003896F.G2, 004136F.G2, 004136F.G4, 010809F.G2, 001329F.G81, 001947F.G1, 003896F.G9, 001329F.G75, 001329F.G77, 002397F.G30, 002397F.G32
   enzyme: naringenin-chalcone synthase, encoded by 000203F.G58, 000203F.G55
2. naringenin chalcone => (2S)-naringenin (EC 5.5.1.6; APIGNAR-RXN)
   enzyme: Chalcone isomerase, encoded by 001772F.G26, 000741F.G9, 000512F.G3, 002990F.G1, 004970F.G6, 004618F.G8, 004021F.G12
3. (2S)-naringenin + dioxygen + NADPH => (2S)-eriodictyol + NADP+ + H2O (EC 1.14.14.82; RXN-7652)
   enzyme: flavonoid 3'-monooxygenase, encoded by 001286F.G3, 002306F.G14, 006202F.G1, 001286F.G4, 000603F.G21, 006202F.G2, 000026F.G34, 001533F.G14, 007034F.G3, 005355F.G5, 002306F.G12, 007034F.G7
4. (2S)-eriodictyol + dioxygen + 2-oxoglutarate => (+)-taxifolin + CO2 + succinate (EC 1.14.11.9; RXN-7775)
   no enzyme is linked to this step in the database
5. (+)-taxifolin + 2-oxoglutarate + dioxygen => quercetin + succinate + CO2 + H2O (EC 1.14.20.6; RXN-527)
   enzyme: Flavonol synthase, encoded by 007712F.G3, 000890F.G31, 003000F.G7, 006476F.G3, 000577F.G13, 005708F.G7, 000902F.G21, 005708F.G5, 001522F.G21, 001775F.G1, 000619F.G7, 001385F.G14, 005287F.G13, 003566F.G3, 007021F.G10, 000099F.G45, 000738F.G19, 002367F.G6, 008367F.G1, 000690F.G5, 001223F.G7, 000084F.G56, 004812F.G27, 001807F.G5, 004050F.G1, 004050F.G2
6. H+ + (2S)-eriodictyol + NADPH + dioxygen => (2S)-dihydrotricetin + NADP+ + H2O (EC 1.14.13.88; RXN-7921)
   no enzyme is linked to this step in the database
   follows step 3
7. (2S)-eriodictyol + 2-oxoglutarate + dioxygen => luteolin + succinate + CO2 + H2O (EC 1.14.11.22; RXN-7687)
   no enzyme is linked to this step in the database
   follows step 3
8. (2S)-naringenin + 2-oxoglutarate + dioxygen => (+)-dihydrokaempferol + succinate + CO2 (EC 1.14.11.9; NARINGENIN-3-DIOXYGENASE-RXN)
   no enzyme is linked to this step in the database
   follows step 2
9. (+)-dihydrokaempferol + 2-oxoglutarate + dioxygen => kaempferol + succinate + CO2 + H2O + H+ (EC 1.14.11.23; RXN1F-93)
   enzyme: Flavonol synthase, encoded by 007712F.G3, 000890F.G31, 003000F.G7, 006476F.G3, 000577F.G13, 005708F.G7, 000902F.G21, 005708F.G5, 001522F.G21, 001775F.G1, 000619F.G7, 001385F.G14, 005287F.G13, 003566F.G3, 007021F.G10, 000099F.G45, 000738F.G19, 002367F.G6, 008367F.G1, 000690F.G5, 001223F.G7, 000084F.G56, 004812F.G27, 001807F.G5, 004050F.G1, 004050F.G2
10. (2S)-naringenin + 2-oxoglutarate + dioxygen => apigenin + succinate + CO2 + H2O + H+ (EC 1.14.11.22; RXN-7686)
   no enzyme is linked to this step in the database
   follows step 2

Genes (59): 001329F.G80, 003896F.G2, 004136F.G2, 000203F.G58, 004136F.G4, 010809F.G2, 001329F.G81, 001947F.G1, 003896F.G9, 001329F.G75, 001329F.G77, 002397F.G30, 002397F.G32, 000203F.G55, 001772F.G26, 000741F.G9, 000512F.G3, 002990F.G1, 004970F.G6, 004618F.G8, 004021F.G12, 001286F.G3, 002306F.G14, 006202F.G1, 001286F.G4, 000603F.G21, 006202F.G2, 000026F.G34, 001533F.G14, 007034F.G3, 005355F.G5, 002306F.G12, 007034F.G7, 007712F.G3, 000890F.G31, 003000F.G7, 006476F.G3, 000577F.G13, 005708F.G7, 000902F.G21, 005708F.G5, 001522F.G21, 001775F.G1, 000619F.G7, 001385F.G14, 005287F.G13, 003566F.G3, 007021F.G10, 000099F.G45, 000738F.G19, 002367F.G6, 008367F.G1, 000690F.G5, 001223F.G7, 000084F.G56, 004812F.G27, 001807F.G5, 004050F.G1, 004050F.G2

Identifier: PWY-6787
Pathway class: Flavonoid Biosynthesis
Evidence in the reference record: computational

Summary (from the reference record of this pathway):
Flavonoids are secondary metabolites formed from phenylpropanoid and fatty acid derivatives and have important functions, acting as UV-B protectors [PMID 11724379], attractors of pollinators and seed dispersers, insect feeding attractors, anti-feedants, signal molecules in legume-rhizobium bacteria interactions [PMID 3738520], and fungicides. Flavonoids have also received a lot of attention due to their effect of human health. In some plant species, flavonoids are required for fertility, but this is not the case in Arabidopsis [PMID 8672888]. Biosynthesis is thought to occur in the cytoplasm through enzymes that are associated with the endoplasmatic reticulum membranes [PMID 3321063] where the enzymes form a large, macromolecular complex [PMID 10536025]. The structure of the major flavonoids in Arabidopsis have recently been described [PMID 10514319]. Under greenhouse conditions, only kaempferol glycosides accumulate in Arabidopsis. With higher UV exposure, quercetin metabolites can be detected as well [PMID 10514319]. Most flavonoids accumulate in the vacuole, the cuticular wax and in the cell wall [PMID 10975502]. Flavonoids are secondary metabolites formed from phenylpropanoid and fatty acid derivatives and have important functions, acting as UV-B protectors [PMID 11724379], attractors of pollinators and seed dispersers, insect feeding attractors, anti-feedants, signal molecules in legume-rhizobium bacteria interactions [PMID 3738520], and fungicides. Flavonoids have also received a lot of attention due to their effect of human health. In some plant species, flavonoids are required for fertility, but this is not the case in Arabidopsis [PMID 8672888]. Biosynthesis is thought to occur in the cytoplasm through enzymes that are associated with the endoplasmic reticulum membranes [PMID 3321063] where the enzymes form a large, macromolecular complex [PMID 10536025]. The structure of the major flavonoids in Arabidopsis have recently been described [PMID 10514319]. Under greenhouse conditions, only kaempferol glycosides accumulate in Arabidopsis. With higher UV exposure, quercetin metabolites can be detected as well [PMID 10514319]. Most flavonoids accumulate in the vacuole, the cuticular wax and in the cell wall [PMID 10975502]. Flavonoids constitute a relatively diverse family of aromatic molecules that are derived from Phenylalanine and malonyl-coenzyme A (CoA; via the fatty acidic pathway). [PMID 11402179] There are six major subgroups found in most higher plants: the chalcones, flavones, flavonols, flavandiols, anthocyanins, and condensed tannins (proanthocyanidins); a seventh group, the aurones, are not ubiquitos. Isoflavonoids are found mostly in legumes but also in a small number of non-legume plants and another specialized form of flavonoids, the phlobaphenes (monomers: 3-deoxyanthocyanins), have been detected in only a few species so far. Stilbenes, closely related to flavonoids, are synthesized by yet another group of unrelated species. About this pathway Equisetum arvense L (horsetail) grows in moist areas of temperate regions. The shoot has high levels of silicate and has been traditionally used as a cleansing agent. It is also used for a wide range of medicinal uses as it has a number of secondary metabolites that are bioactive agents[PMID 21301385]. The infertile shoots posses high levels of flavonoids, caffeic esters and complex glucosides. The fertile portion or the sporophyte lacks flavonoids. The equisetum flavonoids were shown to have antioxidant, germination-inhibitory and hepatoprotective effects [PMID 20170379], [PMID 20011829]. The protoflavones; protoapigenin and protogenkwaninare are promising anticarcinogenic agents. This pathway shows the flavonoid biosynthesis in infertile shoots of horsetail. 2-oxoglutarate-dependent dioxygenases convert flavonones, like NAR or eriodictyol, to flavones, dihydroflavonols and flavonols. The expression of flavone synthase I was demonstrated for the first time to occur in a plant taxon outside of Apiaceae [PMID 21353683].
